Pathway: Butanoate metabolism - Paracoccus versutus
KEGG pathway pver00650
Organism: Paracoccus versutus (Prokaryotes > Bacteria > Alphaproteobacteria > Paracoccus)
The steps and any description are KEGG's general ones. This genome's genes are matched to them by orthology.
Class: Metabolism > Carbohydrate metabolism

GABA (gamma-Aminobutyrate) shunt (module M00027, partly present)
(1) L-Glutamate => 4-Aminobutanoate. Reaction R00261. No gene is listed for this step.
(2) 4-Aminobutanoate <=> Succinate semialdehyde. 4-Aminobutanoate + 2-Oxoglutarate <=> Succinate semialdehyde + L-Glutamate (R01648, EC 2.6.1.19). Catalysed by 4-aminobutyrate aminotransferase: E3U25_17645.
(3) Succinate semialdehyde => Succinate. Succinate semialdehyde + NAD+ + H2O <=> Succinate + NADH + H+ (R00713, EC 1.2.1.16). Catalysed by succinate-semialdehyde dehydrogenase / glutarate-semialdehyde dehydrogenase: E3U25_00705, E3U25_05605, E3U25_08225, E3U25_15205, E3U25_17010. Alternatively: Succinate semialdehyde + NADP+ + H2O <=> Succinate + NADPH + H+ (R00714, EC 1.2.1.16, 1.2.1.79). Catalysed by succinate-semialdehyde dehydrogenase / glutarate-semialdehyde dehydrogenase: E3U25_00705, E3U25_05605, E3U25_08225, E3U25_15205, E3U25_17010.

Ketone body biosynthesis, acetyl-CoA => acetoacetate/3-hydroxybutyrate/acetone (module M00088, partly present)
(1) Acetyl-CoA <=> Acetoacetyl-CoA. 2 Acetyl-CoA <=> CoA + Acetoacetyl-CoA (R00238, EC 2.3.1.9). Catalysed by acetyl-CoA C-acetyltransferase: E3U25_00340, E3U25_08720, E3U25_10040, E3U25_10230, E3U25_11715, E3U25_12650, E3U25_20695.
(2) Acetoacetyl-CoA + Acetyl-CoA => (S)-3-Hydroxy-3-methylglutaryl-CoA. Reaction R01978. No gene is listed for this step.
(3) (S)-3-Hydroxy-3-methylglutaryl-CoA => Acetoacetate + Acetyl-CoA. (S)-3-Hydroxy-3-methylglutaryl-CoA <=> Acetyl-CoA + Acetoacetate (R01360, EC 4.1.3.4). Catalysed by hydroxymethylglutaryl-CoA lyase: E3U25_11635, E3U25_13730, E3U25_15375.
(4) Acetoacetate <=> (R)-3-Hydroxybutanoate. (R)-3-Hydroxybutanoate + NAD+ <=> Acetoacetate + NADH + H+ (R01361, EC 1.1.1.30). Catalysed by 3-hydroxybutyrate dehydrogenase: E3U25_10415.
(5) From the product of step 3: Acetoacetate => Acetone. Reaction R01366. No gene is listed for this step.

Further reactions
* Succinate <=> Fumarate. Quinone + Succinate <=> Hydroquinone + Fumarate (R02164, EC 1.3.5.1). Catalysed by succinate dehydrogenase flavoprotein subunit: E3U25_22210; succinate dehydrogenase iron-sulfur subunit: E3U25_22225; succinate dehydrogenase cytochrome b subunit: sdhC (E3U25_22200); succinate dehydrogenase membrane anchor subunit: sdhD (E3U25_22205).
* Pyruvate => (S)-2-Acetolactate. (S)-2-Acetolactate + CO2 <=> 2 Pyruvate (R00226, EC 2.2.1.6). Catalysed by acetolactate synthase I/II/III large subunit: E3U25_00710, E3U25_11135, E3U25_22645, E3U25_23210; acetolactate synthase I/III small subunit: ilvN (E3U25_23205).
* Butanoyl-CoA => Crotonoyl-CoA. Butanoyl-CoA + FAD <=> FADH2 + Crotonoyl-CoA (R01175, EC 1.3.8.1). Catalysed by butyryl-CoA dehydrogenase: E3U25_00335, E3U25_10045.
* Crotonoyl-CoA <=> (S)-3-Hydroxybutanoyl-CoA. (S)-3-Hydroxybutanoyl-CoA <=> Crotonoyl-CoA + H2O (R03026, EC 4.2.1.150, 4.2.1.17). Catalysed by enoyl-CoA hydratase: E3U25_00735; short-chain-enoyl-CoA hydratase: E3U25_09415; 3-hydroxyacyl-CoA dehydrogenase / enoyl-CoA hydratase / 3-hydroxybutyryl-CoA epimerase: E3U25_10225.
* (S)-3-Hydroxybutanoyl-CoA <=> Acetoacetyl-CoA. (S)-3-Hydroxybutanoyl-CoA + NAD+ <=> Acetoacetyl-CoA + NADH + H+ (R01975, EC 1.1.1.35). Catalysed by 3-hydroxyacyl-CoA dehydrogenase / enoyl-CoA hydratase / 3-hydroxybutyryl-CoA epimerase: E3U25_10225.
* (S)-3-Hydroxybutanoyl-CoA <=> Acetoacetyl-CoA. (S)-3-Hydroxybutanoyl-CoA + NADP+ <=> Acetoacetyl-CoA + NADPH + H+ (R01976, EC 1.1.1.157). Catalysed by 3-hydroxybutyryl-CoA dehydrogenase: E3U25_12615, E3U25_21345.
* (S)-3-Hydroxybutanoyl-CoA <=> (R)-3-Hydroxybutanoyl-CoA (R03276, EC 5.1.2.3). Catalysed by 3-hydroxyacyl-CoA dehydrogenase / enoyl-CoA hydratase / 3-hydroxybutyryl-CoA epimerase: E3U25_10225.
* (R)-3-Hydroxybutanoyl-CoA <=> Acetoacetyl-CoA. (R)-3-Hydroxybutanoyl-CoA + NADP+ <=> Acetoacetyl-CoA + NADPH + H+ (R01977, EC 1.1.1.36). Catalysed by acetoacetyl-CoA reductase: E3U25_11710.
* (R)-3-Hydroxybutanoyl-CoA <=> Crotonoyl-CoA. (R)-3-Hydroxybutanoyl-CoA <=> Crotonoyl-CoA + H2O (R03027, EC 4.2.1.55). Catalysed by 3-hydroxybutyryl-CoA dehydratase: E3U25_13465.
* (R)-3-Hydroxybutanoyl-CoA <=> Poly-beta-hydroxybutyrate. n (R)-3-Hydroxybutanoyl-CoA <=> Poly-beta-hydroxybutyrate + n CoA (R04254, EC 2.3.1.304). Catalysed by poly[(R)-3-hydroxyalkanoate] polymerase subunit PhaC: E3U25_07570, phaC (E3U25_15100).
* Poly-beta-hydroxybutyrate <=> (R)-3-((R)-3-Hydroxybutanoyloxy)butanoate. Poly-beta-hydroxybutyrate + H2O <=> Poly[(R)-3-hydroxybutanoate]x + (R)-3-((R)-3-Hydroxybutanoyloxy)butanoate (R05118, EC 3.1.1.75). Catalysed by poly(3-hydroxybutyrate) depolymerase: phaZ (E3U25_15105).
* Maleic acid <=> Fumarate (R01087, EC 5.2.1.1). Catalysed by maleate isomerase: E3U25_19220.
* Succinyl-CoA <=> Succinate. Succinyl-CoA + Acetate <=> Acetyl-CoA + Succinate (R10343, EC 2.8.3.18). Catalysed by succinyl-CoA:acetate CoA-transferase: E3U25_04125.
